Coenzyme A biosynthesis in Clostridium homopropionicum DSM 5847

Class: Cofactor biosynthesis. Proteins placed by automatic annotation (unreviewed entries).

Sub-pathway: CoA from (R)-pantothenate
Step 1 of 5: pantothenate kinase (EC 2.7.1.33). Genes: coaX (CLHOM_28070, A0A0L6Z7J0)
  (R)-pantothenate + ATP = (R)-4'-phosphopantothenate + ADP + H(+) [RHEA:16373]
Step 3 of 5: phosphopantothenoylcysteine decarboxylase (EC 4.1.1.36); phosphopantothenate--cysteine ligase (CTP) (EC 6.3.2.5). Genes: coaBC (CLHOM_11080, A0A0L6ZC22)
  N-[(R)-4-phosphopantothenoyl]-L-cysteine + H(+) = (R)-4'-phosphopantetheine + CO2 [RHEA:16793]
  (R)-4'-phosphopantothenate + L-cysteine + CTP = N-[(R)-4-phosphopantothenoyl]-L-cysteine + CMP + diphosphate + H(+) [RHEA:19397]
Step 4 of 5: pantetheine-phosphate adenylyltransferase (EC 2.7.7.3). Genes: coaD (CLHOM_11250, A0A0L6ZC55)
  (R)-4'-phosphopantetheine + ATP + H(+) = 3'-dephospho-CoA + diphosphate [RHEA:19801]
Step 5 of 5: dephospho-CoA kinase (EC 2.7.1.24). Genes: coaE (CLHOM_13560, A0A0L6ZBI0)
  3'-dephospho-CoA + ATP = ADP + CoA + H(+) [RHEA:18245]
